Steroid biosynthesis in Perca flavescens

Class: Lipid metabolism. Proteins placed by automatic annotation (unreviewed entries).

Member: unspecific monooxygenase (EC 1.14.14.1). Genes: EPR50_G00175170 (A0A484CG44)
  an organic molecule + reduced [NADPH--hemoprotein reductase] + O2 = an alcohol + oxidized [NADPH--hemoprotein reductase] + H2O + H(+) [RHEA:17149]
